Organism: Entomomonas moraniae. Proteins placed by automatic annotation (unreviewed entries).

Member: cysteine desulfurase (EC 2.8.1.7). Genes: iscS (DM558_06875, A0A3S9XDK5)
  (sulfur carrier)-H + L-cysteine = (sulfur carrier)-SH + L-alanine [RHEA:43892]

Pathway: iron-sulfur cluster biosynthesis (cofactor biosynthesis) in Entomomonas moraniae.
